MapMan bin: Cell wall organisation > Casparian strip formation
Species: Oryza sativa Japonica Group
Database: MapMan bin assignment (MapMan store resource 541)
Identifier: 21.10
Parent bin: Cell wall organisation
Child terms with annotated genes: Cell wall organisation > Casparian strip formation > SCHENGEN (SGN) signal transduction chain (8); Cell wall organisation > Casparian strip formation > regulatory protein (MYB36) (2); Cell wall organisation > Casparian strip formation > regulatory protein (ESB1) (2); Cell wall organisation > Casparian strip formation > lignin polymerization scaffold protein (CASP) (6)

Cell wall organisation > Casparian strip formation > SCHENGEN (SGN) signal transduction chain (8):
LOC4325117, LOC4343304, LOC4332906, LOC4337937, LOC4324163, LOC4339397, LOC107275286, LOC9267276

Cell wall organisation > Casparian strip formation > regulatory protein (MYB36) (2):
LOC4330950, LOC4345070

Cell wall organisation > Casparian strip formation > regulatory protein (ESB1) (2):
- LOC107276713 (dirigent protein 25)
- LOC9269616 (dirigent protein 24)

Cell wall organisation > Casparian strip formation > lignin polymerization scaffold protein (CASP) (6):
LOC9272689, LOC107275435, LOC107275846, LOC4336050, LOC107276110, LOC4337453
